L-phenylalanine degradation in Angiostrongylus costaricensis

Class: Amino-acid degradation. Proteins placed by automatic annotation (unreviewed entries).

Sub-pathway: acetoacetate and fumarate from L-phenylalanine
Step 2 of 6: tyrosine transaminase (EC 2.6.1.5); aromatic-amino-acid transaminase (EC 2.6.1.57). Genes: ACOC_LOCUS10986 (A0A0R3PXH1)
  L-tyrosine + 2-oxoglutarate = 3-(4-hydroxyphenyl)pyruvate + L-glutamate [RHEA:15093]
Step 5 of 6: maleylacetoacetate isomerase (EC 5.2.1.2). Genes: ACOC_LOCUS1276 (A0A0R3PBZ8)
  4-maleylacetoacetate = 4-fumarylacetoacetate [RHEA:14817]
Step 6 of 6: fumarylacetoacetase (EC 3.7.1.2). Genes: ACOC_LOCUS4825 (A0A158PG50)
  4-fumarylacetoacetate + H2O = acetoacetate + fumarate + H(+) [RHEA:10244]

Not placed at a step:
Other members. Genes: ACOC_LOCUS12008 (A0A158PM00), ACOC_LOCUS7441 (A0A3P7HP98)
